Vesicle trafficking > endocytic trafficking > endocytic recycling > regulatory protein (EHD)
Lactuca sativa, MapMan bin assignment (PLAZA 5.0)

Identifier: 22.4.4.1
Parent bin: Vesicle trafficking > endocytic trafficking > endocytic recycling

Genes assigned to this bin (5):
Lsat_1_v5_gn_7_14621, Lsat_1_v5_gn_9_93260, Lsat_1_v5_gn_4_29921, Lsat_1_v5_gn_7_114561, Lsat_1_v5_gn_0_39480
